Purine nucleoside salvage in Laetiporus sulphureus 93-53

Class: Purine metabolism. Proteins placed by automatic annotation (unreviewed entries).

Other members. Genes: LAESUDRAFT_665490 (A0A165BBR0)
